Pyridoxine 5'-phosphate biosynthesis in Francisella tularensis subsp. tularensis SCHU S4

Class: Cofactor biosynthesis. Proteins placed by automatic annotation (unreviewed entries).

Sub-pathway: pyridoxine 5'-phosphate from D-erythrose 4-phosphate
Step 3 of 5: phosphoserine transaminase (EC 2.6.1.52). Genes: serC (FTT_0560c, Q5NHA6)
  4-(phosphooxy)-L-threonine + 2-oxoglutarate = (R)-3-hydroxy-2-oxo-4-phosphooxybutanoate + L-glutamate [RHEA:16573]
  O-phospho-L-serine + 2-oxoglutarate = 3-phosphooxypyruvate + L-glutamate [RHEA:14329]
